# Phytohormone action > signalling peptides > NCRP (non-cysteine-rich-peptide) category > CEP-peptide activity

Organism: Vaccinium macrocarpon
Source: MapMan bin assignment (PLAZA 5.0)

Phytohormone action > signalling peptides > NCRP (non-cysteine-rich-peptide) category > CEP-peptide activity > CEP-precursor polypeptide (1):
- vmacro17939

Phytohormone action > signalling peptides > NCRP (non-cysteine-rich-peptide) category > CEP-peptide activity > CEP-peptide receptor (CEPR) (3):
vmacro00972 vmacro04616 vmacro21382

Identifier: 11.10.1.3
Parent bin: Phytohormone action > signalling peptides > NCRP (non-cysteine-rich-peptide) category
Child terms with annotated genes: Phytohormone action > signalling peptides > NCRP (non-cysteine-rich-peptide) category > CEP-peptide activity > CEP-precursor polypeptide (1); Phytohormone action > signalling peptides > NCRP (non-cysteine-rich-peptide) category > CEP-peptide activity > CEP-peptide receptor (CEPR) (3)
